Arginine and proline metabolism in Paracoccus saliphilus DSM 18447
Subsystem of EMBL GEMs Paracoccus saliphilus DSM 18447, a genome-scale metabolic model of Paracoccus saliphilus DSM 18447. It holds 34 reactions and 35 genes.
The model file names no subsystems; reactions are grouped by the subsystem or pathway that their identifiers have in BiGG, VMH, KEGG or MetaCyc, so a group may be only a fragment of its pathway.

1. Acetylornithine deacetylase, EC 3.5.1.16
   N2-Acetyl-L-ornithine + H2O => Acetate + Ornithine  (cytosol)
   Genes: WP_076522297.1

2. Ornithine carbamoyltransferase, EC 2.1.3.3
   Carbamoyl phosphate + Ornithine <=> L-Citrulline + H+ + Phosphate  (cytosol)
   Genes: WP_076527349.1

3. Argininosuccinate synthase, EC 6.3.4.5
   L-Aspartate + ATP + L-Citrulline => AMP + N(omega)-(L-Arginino)succinate + H+ + Diphosphate  (cytosol)
   Genes: WP_076526211.1

4. Argininosuccinate lyase, EC 4.3.2.1
   N(omega)-(L-Arginino)succinate <=> L-Arginine + Fumarate  (cytosol)
   Genes: WP_076527380.1 or WP_084203321.1

5. L Arginine pyruvate transaminase, EC 2.6.1.84
   L-Arginine + Pyruvate <=> L-Alanine + 2-Oxoarginine  (cytosol)
   Genes: WP_076528519.1

6. Oxoarginine decarboxylase, EC 4.1.1.75
   H+ + 2-Oxoarginine => CO2 + 4-Guanidinobutanal  (cytosol)
   Genes: WP_076528468.1

7. 4 Guanidinobutanoate, EC 1.2.1.54
   H2O + NAD+ + 4-Guanidinobutanal => 2 H+ + NADH + 4 Guanidinobutanoate  (cytosol)
   Genes: WP_076523993.1

8. 4-Guanidinobutanoate amidinohydrolase, EC 3.5.3.7
   H2O + 4 Guanidinobutanoate => 4-Aminobutanoate + Urea  (cytosol)

9. 4-aminobutyrate transaminase, EC 2.6.1.19
   4-Aminobutanoate + 2-Oxoglutarate => L-Glutamate + Succinic semialdehyde  (cytosol)
   Genes: WP_076527347.1

10. N-acetylglutamate synthase, EC 2.3.1.1
   Acetyl-CoA + L-Glutamate => N-Acetyl-L-glutamate + CoA + H+  (cytosol)
   Genes: WP_076526163.1

11. Acetylglutamate kinase, EC 2.7.2.8
   N-Acetyl-L-glutamate + ATP => N-Acetyl-L-glutamyl 5-phosphate + ADP  (cytosol)
   Genes: WP_076522648.1

12. N-acetyl-g-glutamyl-phosphate reductase, EC 1.2.1.38
   N-Acetyl-L-glutamate 5-semialdehyde + NADP+ + Phosphate <=> N-Acetyl-L-glutamyl 5-phosphate + H+ + NADPH  (cytosol)
   Genes: WP_076522380.1

13. Acetylornithine transaminase, EC 2.6.1.11
   N2-Acetyl-L-ornithine + 2-Oxoglutarate <=> N-Acetyl-L-glutamate 5-semialdehyde + L-Glutamate  (cytosol)
   Genes: WP_076527347.1

14. N-acetylornithine deacetylase
   N-Acetyl-L-glutamate 5-semialdehyde + H2O => Acetate + L-Glutamate 5-semialdehyde  (cytosol)
   Genes: WP_076522297.1

15. L-glutamate 5-semialdehyde dehydratase (spontaneous)
   L-Glutamate 5-semialdehyde => 1-Pyrroline-5-carboxylate + H+ + H2O  (cytosol)
   Genes: none (spontaneous)

16. 1-pyrroline-5-carboxylate dehydrogenase, EC 1.5.1.12
   1-Pyrroline-5-carboxylate + 2 H2O + NAD+ => L-Glutamate + H+ + NADH  (cytosol)
   Genes: WP_076524389.1

17. Glutamate 5-kinase, EC 2.7.2.11
   ATP + L-Glutamate => ADP + L-Glutamate 5-phosphate  (cytosol)
   Genes: WP_076528142.1

18. Glutamate-5-semialdehyde dehydrogenase, EC 1.2.1.41
   L-Glutamate 5-phosphate + H+ + NADPH => L-Glutamate 5-semialdehyde + NADP+ + Phosphate  (cytosol)
   Genes: WP_076525050.1

19. Pyrroline-5-carboxylate reductase, EC 1.5.1.2
   1-Pyrroline-5-carboxylate + 2 H+ + NADPH => NADP+ + L-Proline  (cytosol)
   Genes: WP_076522699.1

20. Proline dehydrogenase, EC 1.5.99.8
   FAD + L-Proline => 1-Pyrroline-5-carboxylate + FADH2 + H+  (cytosol)
   Genes: WP_076524389.1

21. Pyrroline-5-carboxylate reductase(nadh), EC 1.5.99.8
   1-Pyrroline-5-carboxylate + 2 H+ + NADH => NAD+ + L-Proline  (cytosol)
   Genes: WP_076522699.1

22. Succinate-semialdehyde dehydrogenase (NAD), EC 1.2.1.24
   H2O + NAD+ + Succinic semialdehyde => 2 H+ + NADH + Succinate  (cytosol)
   Genes: WP_076527523.1 or WP_076528581.1 or WP_076528834.1

23. Succinate-semialdehyde dehydrogenase (NADP), EC 1.2.1.79
   H2O + NADP+ + Succinic semialdehyde => 2 H+ + NADPH + Succinate  (cytosol)
   Genes: WP_076527080.1 or WP_076527312.1 or WP_076527523.1 or WP_076528581.1

24. Ornithine cyclodeaminase, EC 4.3.1.12
   Ornithine => Ammonium + L-Proline  (cytosol)
   Genes: WP_076524255.1 or WP_076525216.1 or WP_076526826.1

25. Ornithine Decarboxylase, EC 4.1.1.17
   H+ + Ornithine => CO2 + Putrescine  (cytosol)
   Genes: WP_076522671.1

26. Putrescine Transaminase, EC 2.6.1.82
   2-Oxoglutarate + Putrescine => 4-Aminobutanal + L-Glutamate  (cytosol)

27. Aminobutyraldehyde dehydrogenase, EC 1.2.1.3
   4-Aminobutanal + H2O + NAD+ => 4-Aminobutanoate + 2 H+ + NADH  (cytosol)
   Genes: WP_076524048.1

28. Spermidine synthase, EC 2.5.1.16
   S-Adenosylmethioninamine + Putrescine => 5-Methylthioadenosine + H+ + Spermidine  (cytosol)
   Genes: WP_076522268.1

29. Methylthioadenosine nucleosidase, EC 3.2.2.9
   5-Methylthioadenosine + H2O => 5-Methylthio-D-ribose + Adenine  (cytosol)
   Genes: WP_076524699.1

30. Ornithine transaminase, EC 2.6.1.13
   2-Oxoglutarate + Ornithine => L-Glutamate + L-Glutamate 5-semialdehyde  (cytosol)
   Genes: WP_076527347.1

31. Adenosylmethionine decarboxylase, EC 4.1.1.50
   S-Adenosyl-L-methionine + H+ => S-Adenosylmethioninamine + CO2  (cytosol)
   Genes: WP_076522269.1

32. Agmatinase, EC 3.5.3.11
   Agmatine + H2O => Putrescine + Urea  (cytosol)
   Genes: WP_076526745.1

33. Aminopeptidase (pro-gly)
   H2O + L-Prolinylglycine => Glycine + L-Proline  (cytosol)
   Genes: WP_076522417.1 or WP_076524485.1 or WP_076527128.1

34. Carbamoyl-phosphate synthase (glutamine-hydrolysing), EC 6.3.5.5
   2 ATP + L-Glutamine + H2O + Bicarbonate => 2 ADP + Carbamoyl phosphate + L-Glutamate + 2 H+ + Phosphate  (cytosol)
   Genes: WP_076522174.1 or WP_076524842.1 or (WP_076522174.1 and WP_076524842.1)